Amino acid metabolism > biosynthesis > glutamate family > histidine > imidazoleglycerol-phosphate synthase
Secale cereale, MapMan bin assignment (PLAZA 5.0)

Identifier: 4.1.1.2.5
Parent bin: Amino acid metabolism > biosynthesis > glutamate family > histidine

Genes assigned to this bin (1):
- GWHGASIY038420
